RNA polymerase - Vespula pensylvanica (western yellowjacket)
KEGG pathway vps03020
Organism: Vespula pensylvanica (western yellowjacket) (Eukaryotes > Animals > Insects > Hymenoptera)
Genes are placed on KEGG's reference pathway by orthology. The organism may not use every step.
Class: Genetic Information Processing > Transcription

Genes:
Polr3H (122626952): DNA-directed RNA polymerase III subunit RPC8 [K03022]
Polr3C (122627026): DNA-directed RNA polymerase III subunit RPC3 isoform X1 [K03023]
Polr3E (122627230): DNA-directed RNA polymerase III subunit RPC5 isoform X1 [K14721]
RpII215 (122628295): DNA-directed RNA polymerase II subunit RPB1 [K03006; EC 2.7.7.6]
122628737: uncharacterized protein LOC122628737 isoform X1 [K03005]
RpIII128 (122629136): DNA-directed RNA polymerase III subunit RPC2 [K03021; EC 2.7.7.6]
RpI135 (122629510): DNA-directed RNA polymerase I subunit RPA2 [K03002; EC 2.7.7.6]
l(2)37Cg (122629642): probable DNA-directed RNA polymerases I and III subunit RPAC2 [K03020]
Rpb5 (122630223): DNA-directed RNA polymerases I, II, and III subunit RPABC1 isoform X1 [K03013]
Polr1F (122630878): DNA-directed RNA polymerase I subunit RPA43 [K03004]
RpII18 (122631092): DNA-directed RNA polymerases I, II, and III subunit RPABC2 [K03014]
RpI12 (122631171): DNA-directed RNA polymerase I subunit RPA12 [K03000]
Polr3G (122631521): DNA-directed RNA polymerase III subunit RPC7-like [K03024]
RpIIIC53 (122631542): DNA-directed RNA polymerase III subunit RPC4 [K03026]
crcp (122631783): DNA-directed RNA polymerase III subunit RPC9 [K25304]
RpII33 (122631805): DNA-directed RNA polymerase II subunit RPB3 [K03011]
Polr2M (122631883): DNA-directed RNA polymerase II subunit GRINL1A [K21987]
Rpb8 (122633401): DNA-directed RNA polymerases I, II, and III subunit RPABC3 isoform X1 [K03016]
Rpb11 (122633652): DNA-directed RNA polymerase II subunit RPB11 [K03008]
Polr3F (122633744): probable DNA-directed RNA polymerase III subunit RPC6 isoform X1 [K03025]
Polr1C (122635145): DNA-directed RNA polymerases I and III subunit RPAC1 [K03027]
RpI1 (122635793): DNA-directed RNA polymerase I subunit RPA1 [K02999; EC 2.7.7.6]
Polr3A (122636020): DNA-directed RNA polymerase III subunit RPC1 [K03018; EC 2.7.7.6]
RpII15 (122636450): DNA-directed RNA polymerase II subunit RPB9 [K03017]
Rpb12 (122636722): DNA-directed RNA polymerases I, II, and III subunit RPABC4 [K03009]
Rpb10 (122637350): DNA-directed RNA polymerases I, II, and III subunit RPABC5 [K03007]
RpII140 (122637428): DNA-directed RNA polymerase II subunit RPB2 [K03010; EC 2.7.7.6]
Rpb7 (122637501): DNA-directed RNA polymerase II subunit RPB7 [K03015]
Polr3K (122638077): DNA-directed RNA polymerase III subunit RPC10 [K03019]
